Hypericibacter-adhaerens (paromita98/RECONSTRUCTION-OF-GENOME-SCALE-METABOLIC-MODEL): Exchange and demand reactions
Organism: Hypericibacter adhaerens
173 reactions.

Boundary reactions, extracellular space, both ways: Phosphate; Mn2+; Zn2+; Sulfate; Co2+; fe3; H+; Na+; NH3; Ca2+; Cu2+; Fe2+; K+; Molybdate; Cl-; Mg; H2O; CO2; O2; Nitrate.
Boundary reactions, extracellular space, leaves the system: L-Glutamate; D-Glucose; Heme; L-Lysine; L-Aspartate; L-Arginine; L-Glutamine; Ornithine; Urea; Choline; D-Ribose; L-Leucine; Galactose; Putrescine; L-Histidine; L-Proline; Xylose; L-Valine; L-Threonine; Maltose; L-Arabinose; Ni2+; Spermidine; H2S2O3; Thiamin; L-Isoleucine; Carnitine; BET; crotonobetaine; Cytidine; Uridine; XAN; Guanosine; L-Malate; Citrate; L-Methionine; L-Cysteine; Pyruvate; Glycolate; Acetate; Arsenite; Cd2+; chromate; Formate; D-Fructose; Fumarate; L-Inositol; LACT; L-Lactate; Amylotriose; PPi; L-Rhamnose; Succinate; Xanthosine; L-Fucose; L-Alanine; L-Asparagine; Deoxyguanosine; D-Lactate; Deoxyuridine; Decanoate; ddca; Myristic acid; tetradecenoate; Palmitate; hexadecenoate; ocdca; octadecenoate; Hexanoate; octanoate; Hg2+; Maltotetraose; Pb; D-Arabinose; CoA; Maltoheptaose; TRHL; Glycine; L-Serine; Maltodextrin; Nicotinamide; Benzoate; Itaconate; Agmatine; Cytochrome c3+; Ubiquinol-8; Cytochrome c2+; Ubiquinone-8; NADP; mql7; Menaquinone 7; methymenaquinol 7; methylmenaquinone 7; Arsenate; GABA; D-Mannose; D-Mannitol; Stachyose; Oxalate; Deoxycholate; beta-Lactose; Lacto-N-biose; Cholate; (5beta,7alpha,12alpha)-7,12-dihydroxy-3-oxocholan-24-oate; (3beta,5beta,7alpha,12alpha)-3,7,12-trihydroxycholan-24-oate; 5-Methylthio-D-ribose; Propionate; (R)-1,2-Propanediol; 1,2-Propanediol; Acetaldehyde; HCN; DMSO; Methyl sulfide; Ethanol; Formaldehyde; D-Glyceraldehyde; H2O2; H2S; H2; indol; Nitrous oxide; NO; Propanal; (CH3)3NO; MTTL; Methane; CO; Methanol; N2; hn; n-Butanol; Acetone; 1,3-Propanediol; Butyrate; 3-(1H-indol-3-yl)propanoate; Phenylpropanoate; Phloretate; L-Phenylalanine; L-Tryptophan; L-Tyrosine; Inosine; Glycerol; 4-Hydroxyphenylacetate; Sulfite; NAD; S-Adenosyl-L-methionine; 2-Oxoglutarate; Adenosine; Taurine; Riboflavin.
Boundary reactions, extracellular space, leaves the system: PAN.
Boundary reactions, cytosol, leaves the system: p-Cresol; Biomass.